One subsystem of Gut microbiome atlas model msp_1215, a genome-scale metabolic model of unclassified Porphyromonas (metagenomic species pangenome msp_1215): 7 reactions.
The model file names no subsystems; reactions are grouped by the subsystem or pathway that their identifiers have in BiGG, VMH, KEGG or MetaCyc, so a group may be only a fragment of its pathway.

1. Glycerol:NAD+ oxidoreductase, EC 1.1.1.1, 1.1.1.2, 1.1.1.21, 1.1.1.72
   NADH + H+ + D-Glyceraldehyde -> NAD + Glycerol  (cytosol)

2. Glycerol:NADP+ oxidoreductase, EC 1.1.1.1, 1.1.1.2, 1.1.1.21, 1.1.1.72
   NADPH + H+ + D-Glyceraldehyde -> NADP + Glycerol  (cytosol)

3. 1-acylglycerol-3-phosphate O-acyltransferase, EC 2.3.1.51
   1-Acyl-sn-glycerol 3-phosphate + Acyl-CoA -> CoA + 1,2-diacyl-sn-glycerol 3-phosphate  (cytosol)

4. ATP:1,2-diacylglycerol 3-phosphotransferase, EC 2.7.1.107
   ATP + 1,2-Diacyl-sn-glycerol -> ADP + 1,2-diacyl-sn-glycerol 3-phosphate  (cytosol)

5. UDPglucose:1,2-diacylglycerol 3-D-glucosyltransferase, EC 2.4.1.157
   UDP-glucose + 1,2-Diacyl-sn-glycerol <-> UDP + Glcbeta1->3acyl2Gro  (cytosol)

6. Diglucosyl diacylglycerol synthase, EC 2.4.1.-
   UDP-glucose + Glcbeta1->3acyl2Gro <-> UDP + Diglucosyl-diacylglycerol  (cytosol)

7. Phosphatidylglycerol:membrane-derived-oligosaccharide-D-glucose, EC 2.7.8.20
   Phosphatidylglycerol + Diglucosyl-diacylglycerol <-> 1,2-Diacyl-sn-glycerol + Glycerophosphoglycoglycerolipid  (cytosol)

Subsystem: Glycerolipid metabolism